Nucleotide metabolism > purines > ribonucleotide (RN) anabolism > glycinamide RN synthetase (GARS)
Secale cereale, MapMan bin assignment (PLAZA 5.0)

Identifier: 6.1.1.2
Parent bin: Nucleotide metabolism > purines > ribonucleotide (RN) anabolism

Genes assigned to this bin (1):
- GWHGASIY037406
